Organism: Albimonas pacifica. Proteins placed by automatic annotation (unreviewed entries).

Member: 3-deoxy-8-phosphooctulonate synthase (EC 2.5.1.55). Genes: kdsA (SAMN05216258_105141, A0A1I3GFY2)
  D-arabinose 5-phosphate + phosphoenolpyruvate + H2O = 3-deoxy-alpha-D-manno-2-octulosonate-8-phosphate + phosphate [RHEA:14053]

Pathway: lipopolysaccharide biosynthesis (bacterial outer membrane biogenesis) in Albimonas pacifica.
